A KEGG organism pathway
Organism: Archangium gephyra (Prokaryotes > Bacteria > Myxococcota > Archangium)
The steps and any description are KEGG's general ones. This genome's genes are matched to them by orthology.

Reactions
  di-trans,poly-cis-Undecaprenyl diphosphate => di-trans,poly-cis-Undecaprenyl phosphate. di-trans,poly-cis-Undecaprenyl diphosphate + H2O <=> di-trans,poly-cis-Undecaprenyl phosphate + Orthophosphate (R05627, EC 3.6.1.27). Catalysed by undecaprenyl-diphosphatase: AA314_09195.
  UDP-N-acetyl-D-glucosamine + di-trans,poly-cis-Undecaprenyl phosphate => N-Acetyl-alpha-D-glucosaminyl-diphospho-ditrans,octacis-undecaprenol. UDP-N-acetyl-D-glucosamine + di-trans,poly-cis-Undecaprenyl phosphate <=> N-Acetyl-alpha-D-glucosaminyl-diphospho-ditrans,octacis-undecaprenol + UMP (R12859, EC 2.7.8.33). Catalysed by UDP-GlcNAc:undecaprenyl-phosphate/decaprenyl-phosphate GlcNAc-1-phosphate transferase: AA314_02132.

The pathway described above: Teichoic acid biosynthesis - Archangium gephyra
KEGG pathway age00552
Class: Metabolism > Glycan biosynthesis and metabolism

Teichoic acids (TAs) are a class of cell surface glycopolymers found in the cell wall of Gram-positive bacteria. They are anionic polymers consisting of glycerol phosphate (GroP) or ribitol phosphate (RboP) repeat units linked by phosphodiester bonds. There are two types of teichoic acids: wall teichoic acid (WTA), which is attached to peptidoglycan by a disaccharide linkage unit, and lipoteichoic acid (LTA), which is attached to the plasma membrane by the Glc-DAG anchor. The repat units of both WTA and LTA may further be modified by glycosyl residues and/or D-alanine esters, generating structural variations.
